Organism: Physcomitrium patens
Source: MapMan bin assignment (PLAZA 5.0)

Genes assigned to this bin (7):
LOC112277313, LOC112282701, LOC112283329, LOC112283863, LOC112293392, Pp3c16_11170, Pp3c16_11171

MapMan bin: Photosynthesis > photophosphorylation > photosystem II > assembly > thioredoxin (TRX-M)
Identifier: 1.1.1.3.22
Parent bin: Photosynthesis > photophosphorylation > photosystem II > assembly
